Organism: Trichinella murrelli. Proteins placed by automatic annotation (unreviewed entries).

Member: heparosan-N-sulfate-glucuronate 5-epimerase (EC 5.1.3.17). Genes: GLCE (T05_9856, A0A0V0UGF2)
  [heparosan-N-sulfate](n) = [heparan-N-sulfate](n) [RHEA:20197]
Other members. Genes: sfl (T05_11354, A0A0V0TQZ4)

Pathway: heparin biosynthesis (glycan metabolism) in Trichinella murrelli.
